L-arginine biosynthesis in Schaalia canis

Class: Amino-acid biosynthesis. Proteins placed by automatic annotation (unreviewed entries).

Sub-pathway: carbamoyl phosphate from bicarbonate
Step 1 of 1: carbamoyl-phosphate synthase (glutamine-hydrolyzing) (EC 6.3.5.5); carbamoyl-phosphate synthase (ammonia) (EC 6.3.4.16). Genes: carB (EII11_00355, A0A3P1SHC9)
  hydrogencarbonate + L-glutamine + 2 ATP + H2O = carbamoyl phosphate + L-glutamate + 2 ADP + phosphate + 2 H(+) [RHEA:18633]
  hydrogencarbonate + NH4(+) + 2 ATP = carbamoyl phosphate + 2 ADP + phosphate + 2 H(+) [RHEA:18029]

Sub-pathway: L-arginine from L-ornithine and carbamoyl phosphate
Step 2 of 3: argininosuccinate synthase (EC 6.3.4.5). Genes: argG (EII11_06725, A0A3P1SFI9)
  L-citrulline + L-aspartate + ATP = 2-(N(omega)-L-arginino)succinate + AMP + diphosphate + H(+) [RHEA:10932]
Step 3 of 3: argininosuccinate lyase (EC 4.3.2.1). Genes: argH (EII11_06715, A0A3P1SCS3)
  2-(N(omega)-L-arginino)succinate = fumarate + L-arginine [RHEA:24020]

Not placed at a step:
Other members. Genes: argR (EII11_06730, A0A3P1SCS8)
